Arginine biosynthesis in Sarcina JB2

Genome GCF_015708635.1 (Clostridia); 2 of 12 orthologous groups present.

- CarA, Carbamoylphosphate synthase small subunit (COG0505; EC 6.3.5.5): HH195_RS10430 (WP_196371032.1, 349 aa)
- CarB, Carbamoylphosphate synthase large subunit (COG0458; EC 6.3.5.5): HH195_RS10425 (WP_196371031.1, 1069 aa)
Not found in this genome: ArgA (COG1246), ArgJ (COG1364), ArgB (COG0548), ArgC (COG0002), ArgD (COG0160), ArgD (COG4992), ArgE (COG0624), ArgF (COG0078), ArgG (COG0137), ArgH (COG0165)
